Metabolic network rhea_NEIG1 of Neisseria gonorrhoeae (strain ATCC 700825 / FA 1090): one group of reactions.

- protoporphyrin ferrochelatase: protoporphyrin IX + Fe(2+) <=> heme b + 2 H(+) [generic compartment 1]. Genes: NGO0293

Group: Lyases: aTP-independent chelatases (EC 4.98)
